Organism: Allium sativum
Source: MapMan bin assignment (PLAZA 5.0)

Genes assigned to this bin (1):
- Asa3G03281

MapMan bin: RNA biosynthesis > RNA polymerase II-dependent transcription > transcription termination > helicase (SEN1)
Identifier: 15.3.6.1
Parent bin: RNA biosynthesis > RNA polymerase II-dependent transcription > transcription termination
